Polyamine metabolism
Sequoiadendron giganteum, MapMan bin assignment (PLAZA 5.0)

Identifier: 8
Child terms with annotated genes: Polyamine metabolism > putrescine biosynthesis (6); Polyamine metabolism > spermidine biosynthesis (5); Polyamine metabolism > cadaverine biosynthesis (1); Polyamine metabolism > polyamine conjugation (2); Polyamine metabolism > polyamine degradation (25)

Polyamine metabolism > putrescine biosynthesis (6):
SEGI_03953 SEGI_07639 SEGI_19594 SEGI_19864 SEGI_22372 SEGI_37656

Polyamine metabolism > spermidine biosynthesis (5):
SEGI_13469, SEGI_24094, SEGI_30772, SEGI_31803, SEGI_27096

Polyamine metabolism > cadaverine biosynthesis (1):
SEGI_12293

Polyamine metabolism > polyamine conjugation (2):
SEGI_06691, SEGI_09913

Polyamine metabolism > polyamine degradation (25):
SEGI_26955, SEGI_28396, SEGI_29415, SEGI_16572, SEGI_07772, SEGI_16219, SEGI_20863, SEGI_08186, SEGI_35637, SEGI_05873, SEGI_30114, SEGI_28325, SEGI_36707, SEGI_34451, SEGI_30732, SEGI_19847, SEGI_30452, SEGI_34138, SEGI_26142, SEGI_38442, SEGI_05323, SEGI_11196, SEGI_34286, SEGI_02309, SEGI_38531
